# Proteasome - Methanocaldococcus vulcanius
KEGG pathway mvu03050
Organism: Methanocaldococcus vulcanius (Prokaryotes > Archaea > Methanobacteriota > Methanocaldococcus)
Projected from a reference pathway through KEGG orthologs, so not all of it need apply to this organism.
Class: Genetic Information Processing > Folding, sorting and degradation

[Genes]
- Metvu_0519: 26S proteasome subunit P45 family [K03420]
- Metvu_1595: proteasome endopeptidase complex, alpha subunit [K03432; EC 3.4.25.1]
- Metvu_0172: proteasome endopeptidase complex, beta subunit [K03433; EC 3.4.25.1]
